A KEGG organism pathway
Organism: Cryptomeria japonica (Japanese cedar) (Eukaryotes > Plants > other Seed plants > Cypress family)
Projected from a reference pathway through KEGG orthologs, so not all of it need apply to this organism.

## Reaction sequence 1 (genes listed for only part of it)
1) Keratan sulfate => (Gal)2 (GlcNAc)2 (S)3. Reaction R07805. No gene is listed for this step.
2) (Gal)2 (GlcNAc)2 (S)3 => (Gal)2 (GlcNAc)2 (S)2. Reaction R07806. No gene is listed for this step.
3) (Gal)2 (GlcNAc)2 (S)2 => (Gal)1 (GlcNAc)2 (S)2. G01977 + H2O <=> G13073 + D-Galactose (R07807, EC 3.2.1.23). Catalysed by beta-galactosidase: 131029002.
4) (Gal)1 (GlcNAc)2 (S)2 => (Gal)1 (GlcNAc)2 (S)1. Reaction R07808. No gene is listed for this step.
5) (Gal)1 (GlcNAc)2 (S)1 => (Gal)1 (GlcNAc)1 (S)1. G13074 + H2O <=> G01391 + N-Acetyl-D-glucosamine (R07809, EC 3.2.1.52). Catalysed by hexosaminidase: 131053523, 131065635.
- Alternative to steps 4-5: (Gal)1 (GlcNAc)2 (S)2 => (Gal)1 (GlcNAc)1 (S)1. G13073 + H2O <=> G01391 + N-Acetyl-D-glucosamine 6-sulfate (R07810, EC 3.2.1.52). Catalysed by hexosaminidase: 131053523, 131065635.

## Further reactions
- Heparan sulfate <=> (GlcA)2 (GlcN)1 (GlcNAc)1 (LIdoA)1 (S)4. Heparan sulfate + H2O <=> Heparan sulfate + G13034 (R07811, EC 3.2.1.166). Catalysed by heparanase: 131031062, 131076196.

This pathway is Glycosaminoglycan degradation - Cryptomeria japonica (Japanese cedar).
KEGG pathway cjf00531
Class: Metabolism > Glycan biosynthesis and metabolism
